Cell cycle - Caulobacter - Bosea vaviloviae
KEGG pathway bvv04112
Organism: Bosea vaviloviae (Prokaryotes > Bacteria > Alphaproteobacteria > Allobosea)
Projected from a reference pathway through KEGG orthologs, so not all of it need apply to this organism.
Class: Cellular Processes > Cell growth and death

Interactions and regulation (reference wiring, genes placed by orthology):
Key: -> activation, -| inhibition, => induced expression, =| repressed expression, --- binding, -+- dissociation, ..> indirect effect, -/- lost interaction, ... state change.
BHK69_12915 [pleC]/BHK69_13740 [pleC] -> BHK69_20795 [pleD] (phosphorylation)
BHK69_12915 [pleC]/BHK69_13740 [pleC] -| BHK69_20800 [divK] (dephosphorylation)
BHK69_12915 [pleC]/BHK69_13740 [pleC] --- BHK69_11670 [divJ]
BHK69_20800 [divK] -| BHK69_24345 [cckA]
BHK69_24345 [cckA] -> BHK69_27180 [chpT] (phosphorylation)
BHK69_27180 [chpT] -> BHK69_27210 [ctrA] (phosphorylation)
BHK69_27180 [chpT] -| BHK69_00980 [cpdR] (phosphorylation)
BHK69_27210 [ctrA] => BHK69_20800 [divK]; BHK69_25180 [ftsQ]; BHK69_25170 [ftsZ]; BHK69_25175 [ftsA]; BHK69_25220 [ftsW]; BHK69_25215 [murG]; BHK69_11145 [ccrM]; BHK69_05980 [flp]; BHK69_20795 [pleD]
BHK69_11670 [divJ] -> BHK69_20800 [divK]; BHK69_20795 [pleD] (phosphorylation)
BHK69_05605 [dnaA] => BHK69_20435 [dnaB]
BHK69_20645 [lon] -| BHK69_11145 [ccrM]
the complex of clpP/BHK69_24150 [clpP] + BHK69_20650 [clpX] -| BHK69_27210 [ctrA]
the complex of clpP/BHK69_24150 [clpP] + BHK69_20650 [clpX] -| BHK69_00980 [cpdR]

Genes:
BHK69_20645: endopeptidase La [K01338; EC 3.4.21.53]
clpP (BHK69_20655): ATP-dependent Clp protease proteolytic subunit [K01358; EC 3.4.21.92]
BHK69_24150: ATP-dependent Clp protease proteolytic subunit [K01358; EC 3.4.21.92]
BHK69_05605: chromosomal replication initiation protein DnaA [K02313]
BHK69_20435: replicative DNA helicase [K02314; EC 5.6.2.3]
BHK69_20795: PleD family two-component system response regulator [K02488; EC 2.7.7.65]
BHK69_25215: undecaprenyldiphospho-muramoylpentapeptide beta-N-acetylglucosaminyltransferase [K02563; EC 2.4.1.227]
BHK69_05980: pilus assembly protein [K02651]
BHK69_25170: cell division protein FtsZ [K03531]
BHK69_20650: ATP-dependent protease ATP-binding subunit ClpX [K03544]
BHK69_25220: cell division protein FtsW [K03588; EC 2.4.99.28]
BHK69_25180: peptide transporter [K03589]
BHK69_25175: cell division protein FtsA [K03590]
BHK69_12915: PAS domain-containing sensor histidine kinase [K07716; EC 2.7.13.3]
BHK69_13740: two-component sensor histidine kinase [K07716; EC 2.7.13.3]
BHK69_11670: hypothetical protein [K11357; EC 2.7.13.3]
BHK69_20800: two-component system response regulator [K11443]
BHK69_20215: RIP metalloprotease RseP [K11749; EC 3.4.24.-]
BHK69_11145: modification methylase [K13581; EC 2.1.1.72]
BHK69_27210: DNA-binding response regulator [K13584]
BHK69_24345: hybrid sensor histidine kinase/response regulator [K13587; EC 2.7.13.3]
BHK69_27180: histidine phosphotransferase [K13588]
BHK69_00980: MFS transporter [K13589]
